Pathway: DNA replication - Methylomonas koyamae
KEGG pathway mko03030
Organism: Methylomonas koyamae (Prokaryotes > Bacteria > other Gammaproteobacteria > Methylomonas)
Genes are placed on KEGG's reference pathway by orthology. The organism may not use every step.
Class: Genetic Information Processing > Replication and repair

[Genes]
  MKLM6_1052: ethanolamine utilization protein [K02342; EC 2.7.7.7]
  MKLM6_2580: DNA polymerase III subunit epsilon [K02342; EC 2.7.7.7]
  MKLM6_3086: DNA polymerase III subunit alpha [K02337; EC 2.7.7.7]
  MKLM6_3840: DNA polymerase III subunit gamma/tau [K02343; EC 2.7.7.7]
  MKLM6_1239: DNA polymerase III subunit delta' [K02341; EC 2.7.7.7]
  MKLM6_3249: DNA polymerase III subunit delta [K02340; EC 2.7.7.7]
  MKLM6_4144: DNA polymerase III subunit chi [K02339; EC 2.7.7.7]
  MKLM6_4279: DNA polymerase III subunit beta [K02338; EC 2.7.7.7]
  MKLM6_3769: DNA helicase [K02314; EC 5.6.2.3]
  MKLM6_0604: DNA primase [K02316; EC 2.7.7.101]
  MKLM6_1518: Single-stranded DNA-binding protein [K03111]
  MKLM6_2978: ribonuclease HI [K03469; EC 3.1.26.4]
  MKLM6_3087: ribonuclease HII [K03470; EC 3.1.26.4]
  MKLM6_0093: DNA polymerase I [K02335; EC 2.7.7.7]
  MKLM6_2525: DNA ligase [K01972; EC 6.5.1.2]
